Organism: Bradyrhizobium cajani. Proteins placed by automatic annotation (unreviewed entries).

Sub-pathway: 1-deoxy-D-xylulose 5-phosphate from D-glyceraldehyde 3-phosphate and pyruvate
Step 1 of 1: 1-deoxy-D-xylulose-5-phosphate synthase (EC 2.2.1.7). Genes: dxs (GPL20_13180, A0A844T6Y5)
  D-glyceraldehyde 3-phosphate + pyruvate + H(+) = 1-deoxy-D-xylulose 5-phosphate + CO2 [RHEA:12605]

Pathway: 1-deoxy-D-xylulose 5-phosphate biosynthesis (metabolic intermediate biosynthesis) in Bradyrhizobium cajani.
